Nucleotide metabolism > pyrimidines > de novo biosynthesis > dihydroorotase
Selaginella moellendorffii, MapMan bin assignment (PLAZA 5.0)

Identifier: 6.2.1.3
Parent bin: Nucleotide metabolism > pyrimidines > de novo biosynthesis

Genes assigned to this bin (1):
- SMO347G0496
